Secondary bile acid biosynthesis - Slackia heliotrinireducens
KEGG pathway shi00121
Organism: Slackia heliotrinireducens (Prokaryotes > Bacteria > Actinomycetota > Slackia)
Derived from the reference map by orthology, which does not show that the pathway is active here.
Class: Metabolism > Lipid metabolism

The secondary bile acids are derived from the primary bile acids by the enzymatic action of intestinal bacteria through the process of deconjugation and dehydroxylation. The secondary bile acids in humans include deoxycholic acid and lithocholic acid, formed from the 7alpha-dehydroxylation of cholic acid and chenodeoxycholic acid, respectively.

Genes:
* Shel_12270: penicillin V acylase-like amidase [K01442; EC 3.5.1.24]
